AGORA2 Acinetobacter junii CIP 64 5: Miscellaneous
Organism: Acinetobacter junii CIP 64 5
14 reactions and 21 genes.

1. ADP:alpha-D-aldose-1-phosphate adenylyltransferase (AAPAT)
   ADP + beta-L-Aldose 1-phosphate <=> ADP-aldose + phosphate  (cytosol)
   Genes: WP_004959686.1

2. Alcohol Dehydrogenase (Methanol) (ALCD1), EC 1.1.1.244
   methanol + NAD+ <=> formaldehyde + H+ + NADH  (cytosol)
   Genes: WP_004913090.1

3. cyclic 2,3-diphosphoglycerate synthase (CSDPGS)
   2,3-bisphosphonato-D-glycerate(5-) + ATP + H+ <=> ADP + Cyclic 2,3-bisphospho-D-glycerate + phosphate  (cytosol)
   Genes: F948_RS06360 or WP_004915605.1

4. D-Glyceraldehyde 3-phosphate phosphatase (GLYALDPP)
   L-arginine + Glyceraldehyde 3-phosphate <=> H+ + L-N2-(2-Carboxyethyl)arginine + phosphate  (cytosol)
   Genes: F948_RS04835 or murA

5. Carboxylic Acid Dissociation (H2CO3D), EC 4.2.1.1
   CO2 + H2O <=> H+ + Bicarbonate  (cytosol)
   Genes: F948_RS09975

6. Peptidylproline Cis-Trans-Isomerase (HMR_9492), EC 5.2.1.8
   Peptidylproline-(Omega=0) <=> Peptidylproline-(Omega=180)  (cytosol)
   Genes: H2677_RS15505 or H2677_RS11280

7. Methylated-DNA-[Protein]-Cysteine S-Methyltransferase (HMR_9498), EC 2.1.1.63
   Protein-L-Cysteine + Dna-Containing-6-O-Methylguanine <=> Protein-S-Methyl-L-Cysteine + Dna-Containing-Guanine  (cytosol)
   Genes: F948_RS10575

8. Aminoacyl-tRNA Aminoacylhydrolase (HMR_9522), EC 3.1.1.29
   N-Substituted-Aminoacyl-tRNA + H2O => N-Substituted-Amino-Acid + tRNA  (cytosol)
   Genes: F948_RS07265

9. alcohol:NAD+ oxidoreductase (OHNADOR)
   2-Hydroxymethylnaphthalene + NAD+ <=> 2-Naphthaldehyde + H+ + NADH  (cytosol)
   Genes: F948_RS14390 or H2677_RS11875 or F948_RS10630 or F948_RS07025 or F948_RS06130 or mdh

10. alcohol:NAD+ oxidoreductase (OHOR)
   1-Hydroxymethylnaphthalene + NAD+ <=> 1-Naphthaldehyde + H+ + NADH  (cytosol)
   Genes: mdh or F948_RS07025 or F948_RS06130 or H2677_RS11875 or F948_RS10630 or F948_RS14390

11. primary_alcohol:NAD+ oxidoreductase (POHNADOR)
   Primary alcohol + NAD+ <=> Aldehyde + H+ + NADH  (cytosol)
   Genes: H2677_RS11875 or F948_RS10630 or F948_RS14390 or F948_RS06130 or F948_RS07025 or mdh

12. [Acetyl-CoA carboxylase] phosphate phosphohydrolase (PPH)
   [Acetyl-CoA carboxylase] phosphate + H2O <=> [Acetyl-CoA carboxylase] + H+ + phosphate  (cytosol)
   Genes: WP_004966960.1

13. Peroxidase (Multiple Substrates) (PRDX), EC 1.11.1.21, 1.11.1.6, 1.11.1.7
   Hydrogen peroxide + methanol => formaldehyde + 2 H2O  (cytosol)
   Genes: F948_RS01185 or F948_RS08245 or WP_004958775.1

14. Secondary_alcohol:NAD+ oxidoreductase (SOHOR)
   Secondary alcohol + NAD+ <=> H+ + Ketone + NADH  (cytosol)
   Genes: F948_RS14390 or H2677_RS11875 or F948_RS10630 or F948_RS06130 or F948_RS07025 or mdh

Genes: WP_004959686.1, WP_004913090.1, F948_RS06360, WP_004915605.1, F948_RS04835, murA, F948_RS09975, H2677_RS15505, H2677_RS11280, F948_RS10575, F948_RS07265, F948_RS14390, H2677_RS11875, F948_RS10630, F948_RS07025, F948_RS06130, mdh, WP_004966960.1, F948_RS01185, F948_RS08245, WP_004958775.1